A KEGG organism pathway
Organism: Actinidia eriantha (wild kiwifruit) (Eukaryotes > Plants > Eudicots > Actinidiaceae)
Genes are placed on KEGG's reference pathway by orthology. The organism may not use every step.

Reaction sequence 1
1) UDP-glucose => UDP-4-dehydro-6-deoxy-D-glucose. UDP-glucose <=> UDP-4-dehydro-6-deoxy-D-glucose + H2O (R00293, EC 4.2.1.76). Catalysed by UDP-glucose 4,6-dehydratase: 130756878, 130790200, 130790250.
2) UDP-4-dehydro-6-deoxy-D-glucose <=> UDP-4-keto-rhamnose (R08704, EC 1.1.1.-, 5.1.3.-). Catalysed by 3,5-epimerase/4-reductase: 130792837.
3) UDP-4-keto-rhamnose => UDP-L-rhamnose. UDP-4-keto-rhamnose + NADPH + H+ <=> UDP-L-rhamnose + NADP+ (R08705, EC 1.1.1.-). Catalysed by 3,5-epimerase/4-reductase: 130792837.

Reaction sequence 2
1) GDP-mannose => GDP-4-dehydro-6-deoxy-D-mannose. GDP-mannose <=> GDP-4-dehydro-6-deoxy-D-mannose + H2O (R00888, EC 4.2.1.47). Catalysed by GDPmannose 4,6-dehydratase: 130758295, 130777693, 130777728.
2) GDP-4-dehydro-6-deoxy-D-mannose => GDP-L-fucose. GDP-L-fucose + NADP+ <=> GDP-4-dehydro-6-deoxy-D-mannose + NADPH + H+ (R05692, EC 1.1.1.271). Catalysed by GDP-L-fucose synthase: 130753616.

Reaction sequence 3 (genes listed for only part of it)
1) D-Ribulose 5-phosphate <=> D-Arabinose 5-phosphate. D-Arabinose 5-phosphate <=> D-Ribulose 5-phosphate (R01530, EC 5.3.1.13). Catalysed by arabinose-5-phosphate isomerase: 130753935, 130759636.
2) D-Arabinose 5-phosphate => 3-Deoxy-D-manno-octulosonate 8-phosphate. 3-Deoxy-D-manno-octulosonate 8-phosphate + Orthophosphate <=> Phosphoenolpyruvate + D-Arabinose 5-phosphate + H2O (R03254, EC 2.5.1.55). Catalysed by 2-dehydro-3-deoxyphosphooctonate aldolase (KDO 8-P synthase): 130772381.
3) 3-Deoxy-D-manno-octulosonate 8-phosphate => 3-Deoxy-D-manno-octulosonate. Reaction R03350. No gene is listed for this step.
4) 3-Deoxy-D-manno-octulosonate => CMP-3-deoxy-D-manno-octulosonate. CTP + 3-Deoxy-D-manno-octulosonate <=> Diphosphate + CMP-3-deoxy-D-manno-octulosonate (R03351, EC 2.7.7.38). Catalysed by 3-deoxy-manno-octulosonate cytidylyltransferase (CMP-KDO synthetase): 130751410, 130782893, 130782958, 130789781.

Further reactions
  UDP-glucose => UDP-glucuronate. UDP-glucose + H2O + 2 NAD+ <=> UDP-glucuronate + 2 NADH + 2 H+ (R00286, EC 1.1.1.22). Catalysed by UDPglucose 6-dehydrogenase: 130768212, 130769348, 130773997, 130777019, 130796045.
  D-Mannose 1-phosphate <=> GDP-mannose. GTP + D-Mannose 1-phosphate <=> Diphosphate + GDP-mannose (R00885, EC 2.7.7.13). Catalysed by mannose-1-phosphate guanylyltransferase: 130754582, 130762955, 130763260, 130763749, 130769313, 130776974, 130793371.
  Ferricytochrome b5 => Ferrocytochrome b5. NADH + 2 Ferricytochrome b5 <=> NAD+ + 2 Ferrocytochrome b5 + H+ (R00100, EC 1.6.2.2). Catalysed by cytochrome-b5 reductase: 130777449, 130790043, 130790730.
  D-Glucose 1-phosphate <=> UDP-glucose. UTP + D-Glucose 1-phosphate <=> Diphosphate + UDP-glucose (R00289, EC 2.7.7.64, 2.7.7.9). Catalysed by UTP--glucose-1-phosphate uridylyltransferase: 130759181, 130777852, 130778146, 130783688, 130784879, 130785520; UDP-sugar pyrophosphorylase: 130758359, 130776324; UTP---glucose-1-phosphate uridylyltransferase: 130762824, 130792564.
  N-Acetyl-alpha-D-glucosamine 1-phosphate => UDP-N-acetyl-alpha-D-glucosamine. UTP + N-Acetyl-alpha-D-glucosamine 1-phosphate <=> Diphosphate + UDP-N-acetyl-alpha-D-glucosamine (R00416, EC 2.7.7.23). Catalysed by UDP-N-acetylglucosamine/UDP-N-acetylgalactosamine diphosphorylase: 130793418.

This pathway is O-Antigen nucleotide sugar biosynthesis - Actinidia eriantha (wild kiwifruit).
KEGG pathway aew00541
Class: Metabolism > Glycan biosynthesis and metabolism

Modules complete in this genome
  GDP-L-Fuc biosynthesis, GDP-Man => GDP-L-Fuc (M01016)
  UDP-L-Rha biosynthesis, UDP-Glc => UDP-L-Rha (M01021)
